A KEGG organism pathway
Organism: Yimella sp. cx-51 (Prokaryotes > Bacteria > Actinomycetota > Yimella)
The steps and any description are KEGG's general ones. This genome's genes are matched to them by orthology.

## Genes
- J5M86_06725: anthranilate synthase component I [K01657; EC 4.1.3.27]
- J5M86_08840: 3-deoxy-7-phosphoheptulonate synthase class II [K01626; EC 2.5.1.54]
- J5M86_15255: hypothetical protein [K07344]
- J5M86_02230: ABC transporter substrate-binding protein [K02055]
- J5M86_02240: ABC transporter permease subunit [K02053]
- J5M86_02235: ABC transporter permease subunit [K02054]
- J5M86_02245: ABC transporter ATP-binding protein [K02052]
- J5M86_06795: branched-chain amino acid ABC transporter substrate-binding protein [K01999]
- J5M86_06800: branched-chain amino acid ABC transporter permease [K01997]
- J5M86_06805: branched-chain amino acid ABC transporter permease [K01998]
- J5M86_06810: ABC transporter ATP-binding protein [K01995]
- J5M86_06815: ABC transporter ATP-binding protein [K01996]
- J5M86_11665: tandem-95 repeat protein [K20276]
- J5M86_13925: long-chain fatty acid--CoA ligase [K01897; EC 6.2.1.3]
- J5M86_14750: long-chain fatty acid--CoA ligase [K01897; EC 6.2.1.3]
- J5M86_05500: long-chain fatty acid--CoA ligase [K01897; EC 6.2.1.3]
- J5M86_11085: long-chain fatty acid--CoA ligase [K01897; EC 6.2.1.3]
- J5M86_01890: Crp/Fnr family transcriptional regulator [K10914]
- J5M86_06475: hypothetical protein [K02035]
- J5M86_11255: ABC transporter substrate-binding protein [K02035]
- J5M86_06480: ABC transporter permease [K02033]
- J5M86_11260: ABC transporter permease [K02033]
- J5M86_06470: ABC transporter permease [K02034]
- J5M86_11265: ABC transporter permease [K02034]
- J5M86_06485: ABC transporter ATP-binding protein [K02031]
- J5M86_11270: ABC transporter ATP-binding protein [K02031]
- J5M86_06490: dipeptide ABC transporter ATP-binding protein [K02032]
- J5M86_11275: ATP-binding cassette domain-containing protein [K02032]
- yidC (J5M86_15125): membrane protein insertase YidC [K03217]
- secE (J5M86_12020): preprotein translocase subunit SecE [K03073]
- secG (J5M86_07000): preprotein translocase subunit SecG [K03075]
- secY (J5M86_11720): preprotein translocase subunit SecY [K03076]
- yajC (J5M86_08140): preprotein translocase subunit YajC [K03210]
- secA (J5M86_04570): preprotein translocase subunit SecA [K03070; EC 7.4.2.8]
- ftsY (J5M86_04940): signal recognition particle-docking protein FtsY [K03110]
- ffh (J5M86_04970): signal recognition particle protein [K03106; EC 3.6.5.4]

The pathway described above: Quorum sensing - Yimella sp. cx-51
KEGG pathway yim02024
Class: Cellular Processes > Cellular community - prokaryotes

Quorum sensing (QS) is a regulatory system that allows bacteria to share information about cell density and adjust gene expression accordingly. All QS bacteria produce and release chemical signal molecules called autoinducers (AIs) that increase in concentration as a function of cell density. The most commonly studied AIs belong to one of the following three categories: acylated homoserine lactones, also referred to as AI-1, used by Gram-negative bacteria; peptide signals, used by Gram-positive bacteria; and AI-2, used by both Gram-negative and Gram-positive bacteria. QS can be divided into at least 4 steps: production of AIs by the bacterial cell; release of AIs, either actively or passively, into the surrounding environment; recognition of AIs by specific receptors; and leading to changes in gene regulation once they exceed a threshold concentration. The processes controlled by QS include virulence, competence, conjugation, antibiotic production, motility, sporulation, and biofilm formation.
